Organism: Dinothrombium tinctorium. Proteins placed by automatic annotation (unreviewed entries).

Sub-pathway: phosphatidylglycerol from CDP-diacylglycerol
Step 1 of 2: CDP-diacylglycerol--glycerol-3-phosphate 1-phosphatidyltransferase (EC 2.7.8.5). Genes: B4U79_00199 (A0A443R791)
  a CDP-1,2-diacyl-sn-glycerol + sn-glycerol 3-phosphate = a 1,2-diacyl-sn-glycero-3-phospho-(1'-sn-glycero-3'-phosphate) + CMP + H(+) [RHEA:12593]

Pathway: phosphatidylglycerol biosynthesis (phospholipid metabolism) in Dinothrombium tinctorium.
